A KEGG organism pathway
Organism: Thermus oshimai (Prokaryotes > Bacteria > Deinococcota > Thermus)
Derived from the reference map by orthology, which does not show that the pathway is active here.

[Reactions]
* 3-Oxopropanoate => Acetyl-CoA. 3-Oxopropanoate + CoA + NAD+ <=> Acetyl-CoA + CO2 + NADH + H+ (R00705, EC 1.2.1.18, 1.2.1.27). Catalysed by malonate-semialdehyde dehydrogenase (acetylating) / methylmalonate-semialdehyde dehydrogenase: Theos_2450.
* 3-Oxopropanoate => Acetyl-CoA. 3-Oxopropanoate + CoA + NADP+ <=> Acetyl-CoA + CO2 + NADPH + H+ (R00706, EC 1.2.1.18). Catalysed by malonate-semialdehyde dehydrogenase (acetylating) / methylmalonate-semialdehyde dehydrogenase: Theos_2450.
* beta-Alanine <=> 3-Oxopropanoate. beta-Alanine + 2-Oxoglutarate <=> 3-Oxopropanoate + L-Glutamate (R00908, EC 2.6.1.19, 2.6.1.55). Catalysed by 4-aminobutyrate aminotransferase: Theos_0621; taurine---2-oxoglutarate transaminase: Theos_1372.
* beta-Alanine => Pantothenate. ATP + (R)-Pantoate + beta-Alanine <=> AMP + Diphosphate + Pantothenate (R02473, EC 6.3.2.1). Catalysed by pantoate--beta-alanine ligase: Theos_0262.
* L-Aspartate => beta-Alanine. L-Aspartate <=> beta-Alanine + CO2 (R00489, EC 4.1.1.11). Catalysed by aspartate 1-decarboxylase: Theos_1356.
* 3-Aminopropanal => beta-Alanine. 3-Aminopropanal + NAD+ + H2O <=> beta-Alanine + NADH + H+ (R00904, EC 1.2.1.3). Catalysed by aldehyde dehydrogenase (NAD+): Theos_1541.
* 4-Aminobutyraldehyde => 4-Aminobutanoate. 4-Aminobutyraldehyde + NAD+ + H2O <=> 4-Aminobutanoate + NADH + H+ (R02549, EC 1.2.1.3). Catalysed by aldehyde dehydrogenase (NAD+): Theos_1541.

Name of this pathway: beta-Alanine metabolism - Thermus oshimai
KEGG pathway tos00410
Class: Metabolism > Metabolism of other amino acids
